Vesicle trafficking > target membrane tethering > GARP/EARP (Golgi-/Endosome-Associated-Retrograde-Protein) complexes > VPS51/UNH component
Ostreococcus lucimarinus, MapMan bin assignment (Mercator4 X4, Ensembl Plants 39)

Identifier: 22.7.1.1
Parent bin: Vesicle trafficking > target membrane tethering > GARP/EARP (Golgi-/Endosome-Associated-Retrograde-Protein) complexes

Genes assigned to this bin (1):
- OSTLU_30211 (predicted protein)
